S-adenosyl-L-methionine biosynthesis in Glycomyces terrestris

Class: Amino-acid biosynthesis. Proteins placed by automatic annotation (unreviewed entries).

Sub-pathway: S-adenosyl-L-methionine from L-methionine
Step 1 of 1: methionine adenosyltransferase (EC 2.5.1.6). Genes: metK (EIW28_09690, A0A426V1M9)
  L-methionine + ATP + H2O = S-adenosyl-L-methionine + phosphate + diphosphate [RHEA:21080]
